MapMan bin: RNA biosynthesis > RNA polymerase II-dependent transcription > transcription co-activation > MEDIATOR complex > middle module > component MED10
Species: Populus trichocarpa
Database: MapMan bin assignment (PLAZA 5.0)
Identifier: 15.3.4.4.2.4
Parent bin: RNA biosynthesis > RNA polymerase II-dependent transcription > transcription co-activation > MEDIATOR complex > middle module

Genes assigned to this bin (2):
- LOC7465342 (mediator of RNA polymerase II transcription subunit 10b)
- LOC7477820 (mediator of RNA polymerase II transcription subunit 10b)
